Peptidoglycan biosynthesis in Mycobacterium nebraskense
Subsystem of 244292.6 (emmamglass/ProbioticsAndWomensHealth), a genome-scale metabolic model of Mycobacterium nebraskense. It holds 8 reactions and 12 genes.
The model file names no subsystems; reactions are grouped by the subsystem or pathway that their identifiers have in BiGG, VMH, KEGG or MetaCyc, so a group may be only a fragment of its pathway.
Gene identifiers with a prefix, such as dsf:UWK_01734, appear to be sequence matches in KEGG and can belong to other species.

reaction | equation | compartment | EC | gene rule | PMID
Udp-N-Acetylmuramoyl-L-Alanyl-D-Glutamyl-L-Lysine:Alanyl-D-Alanine Ligase (Adp-Forming) | UDP-N-acetylmuramoyl-L-alanyl-D-glutamyl-L-lysine + ATP + Ala-Ala <-> UDP-N-acetylmuramoyl-L-alanyl-D-glutamyl-L-lysyl-D-alanyl-D-alanine + ADP + Phosphate + H+ | cytosol | 6.3.2.10 | dsf:UWK_01734 or hmo:HM1_1592 or mit:OCO_22800 or halk:CUU95_12670 or net:Neut_0908 | -
Undecaprenyl-diphosphate phosphohydrolase | Bactoprenyl diphosphate + H2O -> Undecaprenylphosphate + Phosphate + 2 H+ | cytosol | 3.6.1.27 | wei:EQG49_09465 or mao:MAP4_2264 or cmb:CSW64_04910 or clb:Clo1100_3937 | -
Udpmurac(Oyl-L-Ala-D-Gamma-Glu-L-Lys-D-Ala-D-Ala):Undecaprenyl-Phosphate Phospho-N-Acetylmuramoyl-Pentapeptide-Transferase | UDPMurAc(oyl-L-Ala-D-gamma-Glu-L-Lys-D-Ala-D-Ala) + Undecaprenylphosphate <-> MurAc(oyl-L-Ala-D-gamma-Glu-L-Lys-D-Ala-D-Ala)-diphospho- undecaprenol + UMP | cytosol | 2.7.8.13 | mit:OCO_22810 | -
Udp-N-Acetylmuramoyl-L-Alanyl-Gamma-D-Glutamyl-Meso-2,6-Diaminopimeloyl-D-Alanyl-D-Alanine:Undecaprenyl-Phosphate Phospho-N-Acetylmuramoyl-Pentapeptide-Transferase | Undecaprenylphosphate + UDP-N-acetylmuramoyl-L-alanyl-D-glutamyl-6-carboxy-L-lysyl-D-alanyl- D-alanine <-> UMP + Undecaprenyl-diphospho-N-acetylmuramoyl-L-alanyl-D-glutamyl-meso-2-6-diaminopimeloyl-D-alanyl-D-alanine | cytosol | 2.7.8.13 | mit:OCO_22810 | -
Udp-N-Acetyl-D-Glucosamine:Undecaprenyl-Diphospho-N-Acetylmuramoyl-L-Alanyl-Gamma-D-Glutamyl-Meso-2,6-Diaminopimeloyl-D-Alanyl-D-Alanine 4-Beta-N-Acetylglucosaminlytransferase | Undecaprenyl-diphospho-N-acetylmuramoyl-L-alanyl-D-glutamyl-meso-2-6-diaminopimeloyl-D-alanyl-D-alanine + UDP-N-acetylglucosamine <-> Undecaprenyl-diphospho-N-acetylmuramoyl--N-acetylglucosamine-L-ala-D-glu-meso-2-6-diaminopimeloyl-D-ala-D-ala + UDP | cytosol | 2.4.1.227 | mmal:CKJ54_10275 or lxy:O159_16300 | -
Udp-N-Acetyl-D-Glucosamine:N-Acetyl-Alpha-D-Muramyl(Oyl-L-Ala-Gamma-D-Glu-L-Lys-D-Ala-D-Ala)-Diphosphoundecaprenol 4-Beta-N-Acetylglucosaminlytransferase | MurAc(oyl-L-Ala-D-gamma-Glu-L-Lys-D-Ala-D-Ala)-diphospho- undecaprenol + UDP-N-acetylglucosamine <-> Undecaprenyl-diphospho-N-acetylmuramoyl-(N-acetylglucosamine)-L-alanyl-gamma-D-glutamyl-L-lysyl-D-alanyl-D-alanine + UDP | cytosol | 2.4.1.227 | mmal:CKJ54_10275 or lxy:O159_16300 | -
UDP-N-acetylmuramoyl-L-alanyl-D-glutamate:L-lysine ligase | ATP + L-Lysine + UDP-N-acetylmuramoyl-L-alanyl-D-glutamate -> UDP-N-acetylmuramoyl-L-alanyl-gamma-D-glutamyl-L-lysine + ADP + Phosphate + H+ | cytosol | 6.3.2.7 | - | -
UDP-N-acetylmuramoyl-L-alanyl-D-glutamyl-L-lysine:alanyl-D-alanine | UDP-N-acetylmuramoyl-L-alanyl-gamma-D-glutamyl-L-lysine + ATP + Ala-Ala -> UDPMurAc(oyl-L-Ala-D-gamma-Glu-L-Lys-D-Ala-D-Ala) + ADP + Phosphate + H+ | cytosol | 6.3.2.10 | - | -

Genes: dsf:UWK_01734, hmo:HM1_1592, mit:OCO_22800, halk:CUU95_12670, net:Neut_0908, wei:EQG49_09465, mao:MAP4_2264, cmb:CSW64_04910, clb:Clo1100_3937, mmal:CKJ54_10275, lxy:O159_16300, mit:OCO_22810